A KEGG organism pathway
Organism: Salinivibrio proteolyticus (Prokaryotes > Bacteria > other Gammaproteobacteria > Salinivibrio)
The steps and any description are KEGG's general ones. This genome's genes are matched to them by orthology.

[Reaction sequence 1]
(1) L-Aspartate => 4-Phospho-L-aspartate. ATP + L-Aspartate <=> ADP + 4-Phospho-L-aspartate (R00480, EC 2.7.2.4). Catalysed by aspartate kinase: lysC (N7E60_01690), N7E60_14900; bifunctional aspartokinase / homoserine dehydrogenase 1: thrA (N7E60_02740); bifunctional aspartokinase / homoserine dehydrogenase 2: N7E60_01140.
(2) 4-Phospho-L-aspartate => L-Aspartate 4-semialdehyde. L-Aspartate 4-semialdehyde + Orthophosphate + NADP+ <=> 4-Phospho-L-aspartate + NADPH + H+ (R02291, EC 1.2.1.11). Catalysed by aspartate-semialdehyde dehydrogenase: asd (N7E60_10095), N7E60_10510.
(3) L-Aspartate 4-semialdehyde <=> L-Homoserine. L-Homoserine + NAD+ <=> L-Aspartate 4-semialdehyde + NADH + H+ (R01773, EC 1.1.1.3). Catalysed by bifunctional aspartokinase / homoserine dehydrogenase 1: thrA; bifunctional aspartokinase / homoserine dehydrogenase 2: N7E60_01140. Alternatively: L-Homoserine + NADP+ <=> L-Aspartate 4-semialdehyde + NADPH + H+ (R01775, EC 1.1.1.3). Catalysed by bifunctional aspartokinase / homoserine dehydrogenase 1: thrA; bifunctional aspartokinase / homoserine dehydrogenase 2: N7E60_01140.
(4) L-Homoserine => O-Phospho-L-homoserine. ATP + L-Homoserine <=> ADP + O-Phospho-L-homoserine (R01771, EC 2.7.1.39). Catalysed by homoserine kinase: thrB (N7E60_02745).
(5) O-Phospho-L-homoserine => L-Threonine. O-Phospho-L-homoserine + H2O <=> L-Threonine + Orthophosphate (R01466, EC 4.2.3.1). Catalysed by threonine synthase: thrC (N7E60_02750).

[Reaction sequence 2]
(1) L-Aspartate => 4-Phospho-L-aspartate. Reaction R00480 (lysC, N7E60_14900, thrA, N7E60_01140), as in step 1 of reaction sequence 1.
(2) 4-Phospho-L-aspartate => L-Aspartate 4-semialdehyde. Reaction R02291 (asd, N7E60_10510), as in step 2 of reaction sequence 1.
(3) L-Aspartate 4-semialdehyde => L-2,4-Diaminobutanoate. L-Glutamate + L-Aspartate 4-semialdehyde <=> 2-Oxoglutarate + L-2,4-Diaminobutanoate (R06977, EC 2.6.1.76). Catalysed by diaminobutyrate-2-oxoglutarate transaminase: ectB (N7E60_14910); L-2,4-diaminobutyrate transaminase: N7E60_16605.
(4) L-2,4-Diaminobutanoate => N(gamma)-Acetyldiaminobutyrate. L-2,4-Diaminobutanoate + Acetyl-CoA <=> N(gamma)-Acetyldiaminobutyrate + CoA (R06978, EC 2.3.1.178). Catalysed by L-2,4-diaminobutyric acid acetyltransferase: ectA (N7E60_14915).
(5) N(gamma)-Acetyldiaminobutyrate => Ectoine. N(gamma)-Acetyldiaminobutyrate <=> H2O + Ectoine (R06979, EC 4.2.1.108). Catalysed by L-ectoine synthase: N7E60_14905.

[Reaction sequence 3]
(1) Ectoine => N(alpha)-Acetyl-L-2,4-diaminobutyrate. Ectoine + H2O <=> N(alpha)-Acetyl-L-2,4-diaminobutyrate (R09800, EC 3.5.4.44). Catalysed by ectoine hydrolase: doeA (N7E60_16580).
(2) N(alpha)-Acetyl-L-2,4-diaminobutyrate => L-2,4-Diaminobutanoate. N(alpha)-Acetyl-L-2,4-diaminobutyrate + H2O <=> L-2,4-Diaminobutanoate + Acetate (R09801, EC 3.5.1.125). Catalysed by N2-acetyl-L-2,4-diaminobutanoate deacetylase: doeB (N7E60_16585).
(3) L-2,4-Diaminobutanoate => L-Aspartate 4-semialdehyde. Reaction R06977 (ectB, N7E60_16605), as in step 3 of reaction sequence 2.
(4) L-Aspartate 4-semialdehyde => L-Aspartate. L-Aspartate 4-semialdehyde + NAD+ + H2O <=> L-Aspartate + NADH + H+ (R09805, EC 1.2.1.-). Catalysed by aspartate-semialdehyde dehydrogenase: N7E60_16600.

[Reaction sequence 4]
(1) 3-Phospho-D-glycerate <=> 3-Phosphonooxypyruvate. 3-Phospho-D-glycerate + NAD+ <=> 3-Phosphonooxypyruvate + NADH + H+ (R01513, EC 1.1.1.95). Catalysed by D-3-phosphoglycerate dehydrogenase / 2-oxoglutarate reductase: serA (N7E60_02790).
(2) 3-Phosphonooxypyruvate <=> O-Phospho-L-serine. O-Phospho-L-serine + 2-Oxoglutarate <=> 3-Phosphonooxypyruvate + L-Glutamate (R04173, EC 2.6.1.52). Catalysed by phosphoserine aminotransferase: serC (N7E60_05460).
(3) O-Phospho-L-serine => L-Serine. O-Phospho-L-serine + H2O <=> L-Serine + Orthophosphate (R00582, EC 3.1.3.3). Catalysed by phosphoserine phosphatase: serB (N7E60_11530).

[Reaction sequence 5]
(1) Choline => Betaine aldehyde. Choline + Acceptor <=> Betaine aldehyde + Reduced acceptor (R01025, EC 1.1.99.1). Catalysed by choline dehydrogenase: betA (N7E60_04860), betA (N7E60_08310).
(2) Betaine aldehyde => Betaine. Betaine aldehyde + NAD+ + H2O <=> Betaine + NADH + 2 H+ (R02565, EC 1.2.1.8). Catalysed by betaine-aldehyde dehydrogenase: betB (N7E60_04855). Alternatively: Betaine aldehyde + NADP+ + H2O <=> Betaine + NADPH + 2 H+ (R02566, EC 1.2.1.8). Catalysed by betaine-aldehyde dehydrogenase: betB.

[Reaction sequence 6]
(1) Glycine + Lipoylprotein <=> [Protein]-S8-aminomethyldihydrolipoyllysine + CO2 (R03425, EC 1.4.4.2). Catalysed by glycine cleavage system P protein (glycine dehydrogenase): gcvP (N7E60_17025).
(2) [Protein]-S8-aminomethyldihydrolipoyllysine + Tetrahydrofolate <=> Dihydrolipoylprotein + 5,10-Methylenetetrahydrofolate + Ammonia (R04125, EC 2.1.2.10). Catalysed by glycine cleavage system T protein (aminomethyltransferase): gcvT (N7E60_17000).
(3) Dihydrolipoylprotein => Lipoylprotein. Dihydrolipoylprotein + NAD+ <=> Lipoylprotein + NADH + H+ (R03815, EC 1.8.1.4). Catalysed by dihydrolipoyl dehydrogenase: N7E60_01195, lpdA (N7E60_02375).
(4) From the substrate of step 2: Glycine + Tetrahydrofolate => Ammonia + 5,10-Methylenetetrahydrofolate. Glycine + Tetrahydrofolate + NAD+ <=> 5,10-Methylenetetrahydrofolate + Ammonia + CO2 + NADH + H+ (R01221, EC 1.4.1.27). Catalysed by glycine cleavage system P protein (glycine dehydrogenase): gcvP; dihydrolipoyl dehydrogenase: N7E60_01195, lpdA; glycine cleavage system T protein (aminomethyltransferase): gcvT; glycine cleavage system H protein: gcvH (N7E60_02830), gcvH (N7E60_17020).

[Further reactions]
- Glycine <=> L-Serine. 5,10-Methylenetetrahydrofolate + Glycine + H2O <=> Tetrahydrofolate + L-Serine (R00945, EC 2.1.2.1). Catalysed by glycine hydroxymethyltransferase: N7E60_10990, N7E60_17015.
- L-Serine => Pyruvate. L-Serine <=> Pyruvate + Ammonia (R00220, EC 4.3.1.17, 4.3.1.19). Catalysed by L-serine dehydratase: N7E60_07845, N7E60_17010; threonine dehydratase: ilvA (N7E60_13845).
- L-Cystathionine <=> L-Cysteine. L-Cystathionine + H2O <=> L-Cysteine + Ammonia + 2-Oxobutanoate (R01001, EC 4.4.1.1). Catalysed by cystathionine gamma-lyase: N7E60_17350.
- 5-Hydroxyectoine <=> (2S,3S)-2-Acetamido-3-hydroxy-4-aminobutyrate. 5-Hydroxyectoine + H2O <=> (2S,3S)-2-Acetamido-3-hydroxy-4-aminobutyrate (R13638, EC 3.5.4.44). Catalysed by ectoine hydrolase: doeA.
- (2S,3S)-2-Acetamido-3-hydroxy-4-aminobutyrate => 4-Amino-L-allothreonine. (2S,3S)-2-Acetamido-3-hydroxy-4-aminobutyrate + H2O <=> 4-Amino-L-allothreonine + Acetate (R13639, EC 3.5.1.125). Catalysed by N2-acetyl-L-2,4-diaminobutanoate deacetylase: doeB.
- L-Threonine <=> Glycine. L-Threonine <=> Glycine + Acetaldehyde (R00751, EC 4.1.2.48). Catalysed by threonine aldolase: ltaE (N7E60_08730).
- Glycine <=> L-2-Amino-3-oxobutanoic acid. Acetyl-CoA + Glycine <=> CoA + L-2-Amino-3-oxobutanoic acid (R00371, EC 2.3.1.29). Catalysed by glycine C-acetyltransferase: N7E60_00980.
- Glycine <=> Glyoxylate. Glycine + 2-Oxoglutarate <=> Glyoxylate + L-Glutamate (R00372, EC 2.6.1.44). Catalysed by alanine-glyoxylate transaminase / serine-glyoxylate transaminase / serine-pyruvate transaminase: N7E60_01695.
- Glycine <=> L-Allothreonine. L-Allothreonine <=> Glycine + Acetaldehyde (R06171, EC 4.1.2.48). Catalysed by threonine aldolase: ltaE.
- L-Threonine => 2-Oxobutanoate. L-Threonine <=> 2-Oxobutanoate + Ammonia (R00996, EC 4.3.1.19). Catalysed by threonine dehydratase: ilvA.
- L-Threonine => L-2-Amino-3-oxobutanoic acid. L-Threonine + NAD+ <=> L-2-Amino-3-oxobutanoic acid + NADH + H+ (R01465, EC 1.1.1.103). Catalysed by threonine 3-dehydrogenase: tdh (N7E60_00985).
- L-Serine <=> Hydroxypyruvate. L-Serine + Pyruvate <=> Hydroxypyruvate + L-Alanine (R00585, EC 2.6.1.51). Catalysed by alanine-glyoxylate transaminase / serine-glyoxylate transaminase / serine-pyruvate transaminase: N7E60_01695.
- L-Serine <=> Glycine. L-Serine + Glyoxylate <=> Hydroxypyruvate + Glycine (R00588, EC 2.6.1.45). Catalysed by alanine-glyoxylate transaminase / serine-glyoxylate transaminase / serine-pyruvate transaminase: N7E60_01695.
- L-Serine <=> D-Serine (R00589, EC 5.1.1.10). Catalysed by amino-acid racemase: alr (N7E60_12585).
- L-Serine => Phosphatidylserine. CDP-diacylglycerol + L-Serine <=> CMP + Phosphatidylserine (R01800, EC 2.7.8.8). Catalysed by CDP-diacylglycerol---serine O-phosphatidyltransferase: pssA (N7E60_13260).
- L-Serine => L-Tryptophan. L-Serine + Indoleglycerol phosphate <=> L-Tryptophan + D-Glyceraldehyde 3-phosphate + H2O (R02722, EC 4.2.1.20). Catalysed by tryptophan synthase alpha chain: trpA (N7E60_05805); tryptophan synthase beta chain: trpB (N7E60_05810).
- D-Glycerate <=> Hydroxypyruvate. D-Glycerate + NAD+ <=> Hydroxypyruvate + NADH + H+ (R01388, EC 1.1.1.29). Catalysed by glycerate dehydrogenase: N7E60_12360.
- D-Glycerate => 2-Phospho-D-glycerate. D-Glycerate + ATP <=> 2-Phospho-D-glycerate + ADP (R08572, EC 2.7.1.165). Catalysed by glycerate 2-kinase: N7E60_02395.
- 2-Phospho-D-glycerate <=> 3-Phospho-D-glycerate (R01518, EC 5.4.2.12). Catalysed by 2,3-bisphosphoglycerate-independent phosphoglycerate mutase: gpmM (N7E60_00995).

[Compounds on the reference map, across all species]
CO2; Ammonia; Pyruvate; Glycine; Glyoxylate; L-Aspartate; L-Serine; L-Tryptophan; L-Cysteine; Tetrahydrofolate; 2-Oxobutanoate; Choline; 5,10-Methylenetetrahydrofolate; Hydroxypyruvate; L-Threonine; 3-Phospho-D-glycerate; Sarcosine; D-Glycerate; L-Homoserine; Creatine; 5-Aminolevulinate; L-Aspartate 4-semialdehyde; Methylglyoxal; Betaine aldehyde; Guanidinoacetate; 2-Phospho-D-glycerate; Betaine; D-Serine; 1,3-Diaminopropane; O-Phospho-L-serine; N,N-Dimethylglycine; O-Phospho-L-homoserine; [Protein]-S8-aminomethyldihydrolipoyllysine; Aminoacetone; Lipoylprotein; L-Cystathionine; Phosphatidylserine; Dihydrolipoylprotein; 4-Phospho-L-aspartate; (R)-1-Aminopropan-2-ol; 3-Phosphonooxypyruvate; L-2,4-Diaminobutanoate; L-2-Amino-3-oxobutanoic acid; L-Allothreonine; Ectoine; N(gamma)-Acetyldiaminobutyrate; 5-Hydroxyectoine; N(alpha)-Acetyl-L-2,4-diaminobutyrate

The pathway described above: Glycine, serine and threonine metabolism - Salinivibrio proteolyticus
KEGG pathway spro00260
Class: Metabolism > Amino acid metabolism

Serine is derived from 3-phospho-D-glycerate, an intermediate of glycolysis, and glycine is derived from serine. Threonine is an essential amino acid, which animals cannot synthesize. In bacteria and plants, threonine is derived from aspartate.

[Modules complete in this genome]
- Serine biosynthesis, glycerate-3P => serine (M00020)
- Ectoine biosynthesis, aspartate => ectoine (M00033)
- Threonine biosynthesis, aspartate => homoserine => threonine (M00018)
- Betaine biosynthesis, choline => betaine (M00555)
- Glycine cleavage system (M00621)
- Ectoine degradation, ectoine => aspartate (M00919)

[Related pathways]
- Glycolysis / Gluconeogenesis; Citrate cycle (TCA cycle); Purine metabolism; Alanine, aspartate and glutamate metabolism; Cysteine and methionine metabolism; Valine, leucine and isoleucine biosynthesis; Lysine biosynthesis; Arginine and proline metabolism; Cyanoamino acid metabolism; D-Amino acid metabolism; Glycerophospholipid metabolism; Sphingolipid metabolism; Pyruvate metabolism; Glyoxylate and dicarboxylate metabolism; Propanoate metabolism; Methane metabolism; Porphyrin metabolism; Sulfur metabolism
